Target: C5AR1
Organism: Homo sapiens
Evidence: text mining, prediction, high-throughput screens or automatic expansion of pathway diagrams; not curated as such by hand
Identifier: P21730
Protein name: C5a anaphylatoxin chemotactic receptor 1

Text-mined or predicted regulation:
PRKACB (cAMP-dependent protein kinase catalytic subunit beta) acts on C5AR1 [NetworKIN; PMID 17570479]
Transcription factors without a cited paper, each regulates transcription of C5AR1: CEBPA [HOCOMOCO, PAZAR, DoRothEA confidence C]; CTCF, EGR1, ESR1, HNF4A, MITF, STAT1 [PAZAR, DoRothEA confidence D]; EBF1, NR3C1 [ENCODE-proximal]; FOS [ARACNe-GTEx, PAZAR, DoRothEA confidence D]; FOXJ2, ZNF24, ZNF384 [ReMap, DoRothEA confidence D]
Phosphorylation at Ser314 by PRKACB [KEA; PMID 17570479]
Phosphorylation at Ser332 by PRKACB [KEA; PMID 17570479]